Pathway: Ascorbate and aldarate metabolism - Amycolatopsis coloradensis
KEGG pathway acor00053
Organism: Amycolatopsis coloradensis (Prokaryotes > Bacteria > Actinomycetota > Amycolatopsis)
Projected from a reference pathway through KEGG orthologs, so not all of it need apply to this organism.
Only part of this genome's gene assignments is listed here.
Class: Metabolism > Carbohydrate metabolism

Reactions
  L-Gulonate <=> L-Gulono-1,4-lactone. L-Gulono-1,4-lactone + H2O <=> L-Gulonate (R02933, EC 3.1.1.17). Catalysed by gluconolactonase: LCL61_15935.
  D-Glucarate <=> 5-Dehydro-4-deoxy-D-glucarate. D-Glucarate <=> 5-Dehydro-4-deoxy-D-glucarate + H2O (R02752, EC 4.2.1.40). Catalysed by glucarate dehydratase: LCL61_04695.
  D-Glucarate <=> 2-Dehydro-3-deoxy-D-glucarate. D-Glucarate <=> 2-Dehydro-3-deoxy-D-glucarate + H2O (R08056, EC 4.2.1.40). Catalysed by glucarate dehydratase: LCL61_04695.
